Riboflavin biosynthesis in Zemynaea arenosa

Class: Cofactor biosynthesis. Proteins placed by automatic annotation (unreviewed entries).

Sub-pathway: 2-hydroxy-3-oxobutyl phosphate from D-ribulose 5-phosphate
Step 1 of 1: 3,4-dihydroxy-2-butanone-4-phosphate synthase (EC 4.1.99.12). Genes: ribB (E4L96_08185, A0A4Y9SFI9), ribB (E4L96_07035, A0A4Y9SK25)
  D-ribulose 5-phosphate = (2S)-2-hydroxy-3-oxobutyl phosphate + formate + H(+) [RHEA:18457]

Sub-pathway: 5-amino-6-(D-ribitylamino)uracil from GTP
Step 1 of 4: GTP cyclohydrolase II (EC 3.5.4.25). Genes: ribA (E4L96_14465, A0A4Y9SB58)
  GTP + 4 H2O = 2,5-diamino-6-hydroxy-4-(5-phosphoribosylamino)-pyrimidine + formate + 2 phosphate + 3 H(+) [RHEA:23704]
Step 2 of 4: diaminohydroxyphosphoribosylaminopyrimidine deaminase (EC 3.5.4.26); 5-amino-6-(5-phosphoribosylamino)uracil reductase (EC 1.1.1.193). Genes: ribD (E4L96_08155, A0A4Y9SFK0)
  2,5-diamino-6-hydroxy-4-(5-phosphoribosylamino)-pyrimidine + H2O + H(+) = 5-amino-6-(5-phospho-D-ribosylamino)uracil + NH4(+) [RHEA:21868]
  5-amino-6-(5-phospho-D-ribitylamino)uracil + NADP(+) = 5-amino-6-(5-phospho-D-ribosylamino)uracil + NADPH + H(+) [RHEA:17845]

Sub-pathway: riboflavin from 2-hydroxy-3-oxobutyl phosphate and 5-amino-6-(D-ribitylamino)uracil
Step 1 of 2: 6,7-dimethyl-8-ribityllumazine synthase (EC 2.5.1.78). Genes: ribH (E4L96_08190, A0A4Y9SIY9)
  (2S)-2-hydroxy-3-oxobutyl phosphate + 5-amino-6-(D-ribitylamino)uracil = 6,7-dimethyl-8-(1-D-ribityl)lumazine + phosphate + 2 H2O + H(+) [RHEA:26152]
